A KEGG organism pathway
Organism: Spiroplasma mirum ATCC 29335 SMCA (Prokaryotes > Bacteria > Mycoplasmatota > Spiroplasma)
Genes are placed on KEGG's reference pathway by orthology. The organism may not use every step.

[Genes]
  P344_01775: preprotein translocase subunit SecY [K03076]
  P344_00645: preprotein translocase subunit SecG [K03075]
  P344_02905: hypothetical protein [K12257]
  P344_07095: hypothetical protein [K03217]
  secA (P344_06065): preprotein translocase subunit SecA [K03070; EC 7.4.2.8]
  P344_04980: signal recognition particle protein Srp54 [K03106; EC 3.6.5.4]
  P344_00715: cell division protein FtsY [K03110]
  P344_04220: hypothetical protein [K03101; EC 3.4.23.36]

The pathway described above: Protein export - Spiroplasma mirum ATCC 29335 SMCA
KEGG pathway smia03060
Class: Genetic Information Processing > Folding, sorting and degradation
